Pyrimidine metabolism in Rhodohalobacter halophilus JZ3C29
Subsystem of EMBL GEMs Rhodohalobacter halophilus JZ3C29, a genome-scale metabolic model of Rhodohalobacter halophilus JZ3C29. It holds 4 reactions and 3 genes.
The model file names no subsystems; reactions are grouped by the subsystem or pathway that their identifiers have in BiGG, VMH, KEGG or MetaCyc, so a group may be only a fragment of its pathway.

1. Pyrimidine-nucleoside phosphorylase (cytosine), EC 2.4.2.2
   Cytosine + Alpha-D-Ribose 1-phosphate -> Cytidine + Phosphate  (cytosol)
   Genes: WP_069130437.1

2. ITP:cytidine 5'-phosphotransferase, EC 2.7.1.48
   Cytidine + ITP -> CMP + H+ + IDP  (cytosol)
   Genes: WP_069132897.1

3. Pyruvate kinase(5), EC 2.7.1.40
   H+ + IDP + Phosphoenolpyruvate -> ITP + Pyruvate  (cytosol)
   Genes: WP_069130109.1

4. Uridine kinase (ITP:Uridine), EC 2.7.1.48
   ITP + Uridine -> H+ + IDP + UMP  (cytosol)
   Genes: WP_069132897.1

Genes: WP_069132897.1, WP_069130109.1, WP_069130437.1